Organism: Neorickettsia helminthoeca str. Oregon. Proteins placed by automatic annotation (unreviewed entries).

Sub-pathway: dimethylallyl diphosphate from (2E)-4-hydroxy-3-methylbutenyl diphosphate
Step 1 of 1: 4-hydroxy-3-methylbut-2-enyl diphosphate reductase (EC 1.17.7.4). Genes: ispH (NHE_0412, X5HJT9)
  dimethylallyl diphosphate + 2 oxidized [2Fe-2S]-[ferredoxin] + H2O = (2E)-4-hydroxy-3-methylbut-2-enyl diphosphate + 2 reduced [2Fe-2S]-[ferredoxin] + 2 H(+) [RHEA:24825]
  isopentenyl diphosphate + 2 oxidized [2Fe-2S]-[ferredoxin] + H2O = (2E)-4-hydroxy-3-methylbut-2-enyl diphosphate + 2 reduced [2Fe-2S]-[ferredoxin] + 2 H(+) [RHEA:24488]

Pathway: dimethylallyl diphosphate biosynthesis (isoprenoid biosynthesis) in Neorickettsia helminthoeca str. Oregon.
